Organism: Streptomyces echinatus. Proteins placed by automatic annotation (unreviewed entries).

Member: molybdopterin molybdotransferase (EC 2.10.1.1). Genes: FHS34_003417 (A0A7W9PUN0), FHS34_004288 (A0A7W9URU2)
  adenylyl-molybdopterin + molybdate = Mo-molybdopterin + AMP + H(+) [RHEA:35047]
Member: GTP 3',8-cyclase (EC 4.1.99.22). Genes: moaA (FHS34_006657, A0A7W9Q0M7)
  GTP + AH2 + S-adenosyl-L-methionine = (8S)-3',8-cyclo-7,8-dihydroguanosine 5'-triphosphate + 5'-deoxyadenosine + L-methionine + A + H(+) [RHEA:49576]
Member: cyclic pyranopterin monophosphate synthase (EC 4.6.1.17). Genes: moaC (FHS34_003418, A0A7W9PTZ7)
  (8S)-3',8-cyclo-7,8-dihydroguanosine 5'-triphosphate = cyclic pyranopterin phosphate + diphosphate [RHEA:49580]
Other members. Genes: FHS34_003419 (A0A7W9PU69)

Pathway: molybdopterin biosynthesis (cofactor biosynthesis) in Streptomyces echinatus.
